# DNA damage response > mismatch repair (MMR) > MSH2-x mismatch repair heterodimer components > component MSH6

Organism: Oryza sativa ssp. indica
Source: MapMan bin assignment (PLAZA 5.0)

Genes assigned to this bin (1):
- OsR498G0917422300.01

Identifier: 14.7.1.3
Parent bin: DNA damage response > mismatch repair (MMR) > MSH2-x mismatch repair heterodimer components
